Pathway: Arginine and proline metabolism - Cryptococcus deuterogattii
KEGG pathway cdeu00330
Organism: Cryptococcus deuterogattii (Eukaryotes > Fungi > Basidiomycetes > Tremellomycetes)
Projected from a reference pathway through KEGG orthologs, so not all of it need apply to this organism.
Class: Metabolism > Amino acid metabolism

## Proline metabolism (module M00972, complete in this genome)
1. L-Ornithine <=> L-Glutamate 5-semialdehyde. L-Ornithine + 2-Oxoglutarate <=> L-Glutamate 5-semialdehyde + L-Glutamate (R00667, EC 2.6.1.13). Catalysed by ornithine--oxo-acid transaminase: CNBG_4557.
2. L-Glutamate 5-semialdehyde <=> (S)-1-Pyrroline-5-carboxylate. L-Glutamate 5-semialdehyde <=> (S)-1-Pyrroline-5-carboxylate + H2O (R03314). Non-enzymatic.
3. (S)-1-Pyrroline-5-carboxylate <=> L-Proline. L-Proline + NAD+ <=> (S)-1-Pyrroline-5-carboxylate + NADH + H+ (R01248, EC 1.5.1.2). Catalysed by pyrroline-5-carboxylate reductase: CNBG_1648. Alternatively: L-Proline + NADP+ <=> (S)-1-Pyrroline-5-carboxylate + NADPH + H+ (R01251, EC 1.5.1.2). Catalysed by pyrroline-5-carboxylate reductase: CNBG_1648.
4. L-Proline => (S)-1-Pyrroline-5-carboxylate. L-Proline + Quinone <=> (S)-1-Pyrroline-5-carboxylate + Hydroquinone (R01253, EC 1.5.5.2). Catalysed by proline dehydrogenase: CNBG_5199, CNBG_5200, CNBG_9289.

## Proline biosynthesis, glutamate => proline (module M00015, complete in this genome)
1. L-Glutamate => L-Glutamyl 5-phosphate. ATP + L-Glutamate <=> ADP + L-Glutamyl 5-phosphate (R00239, EC 2.7.2.11). Catalysed by glutamate 5-kinase: CNBG_4466.
2. L-Glutamyl 5-phosphate => L-Glutamate 5-semialdehyde. L-Glutamate 5-semialdehyde + Orthophosphate + NADP+ <=> L-Glutamyl 5-phosphate + NADPH + H+ (R03313, EC 1.2.1.41). Catalysed by glutamate-5-semialdehyde dehydrogenase: CNBG_4689.
3. L-Glutamate 5-semialdehyde <=> (S)-1-Pyrroline-5-carboxylate. L-Glutamate 5-semialdehyde <=> (S)-1-Pyrroline-5-carboxylate + H2O (R03314). Non-enzymatic.
4. (S)-1-Pyrroline-5-carboxylate <=> L-Proline. Reaction R01251 (CNBG_1648), as in step 3 of module M00972.

## Polyamine biosynthesis, arginine => ornithine => putrescine (module M00134, complete in this genome)
1. L-Arginine => L-Ornithine. L-Arginine + H2O <=> L-Ornithine + Urea (R00551, EC 3.5.3.1). Catalysed by arginase: CNBG_2074.
2. L-Ornithine => Putrescine. L-Ornithine <=> Putrescine + CO2 (R00670, EC 4.1.1.17). Catalysed by ornithine decarboxylase: CNBG_3525.

## GABA biosynthesis, eukaryotes, putrescine => GABA (module M00135, partly present)
1. Putrescine => N-Acetylputrescine. Reaction R01156. No gene is listed for this step.
2. N-Acetylputrescine => N4-Acetylaminobutanal. N-Acetylputrescine + H2O + Oxygen <=> N4-Acetylaminobutanal + Ammonia + Hydrogen peroxide (R04025, EC 1.4.3.4). Catalysed by monoamine oxidase: CNBG_4655.
3. N4-Acetylaminobutanal => 4-Acetamidobutanoate. N4-Acetylaminobutanal + NAD+ + H2O <=> 4-Acetamidobutanoate + NADH + H+ (R05050, EC 1.2.1.3). Catalysed by aldehyde dehydrogenase (NAD+): CNBG_0649, CNBG_1937, CNBG_4577, CNBG_4751; aldehyde dehydrogenase family 7 member A1: CNBG_1196.
4. 4-Acetamidobutanoate => 4-Aminobutanoate. Reaction R01987. No gene is listed for this step.

## Further reactions
  S-Adenosyl-L-methionine => S-Adenosylmethioninamine. S-Adenosyl-L-methionine + H+ <=> S-Adenosylmethioninamine + CO2 (R00178, EC 4.1.1.50). Catalysed by S-adenosylmethionine decarboxylase: CNBG_0531.
  S-Adenosylmethioninamine + Putrescine => Spermidine. S-Adenosylmethioninamine + Putrescine <=> 5'-Methylthioadenosine + Spermidine (R01920, EC 2.5.1.16). Catalysed by spermidine synthase / saccharopine dehydrogenase (NADP+, L-glutamate-forming): CNBG_2136.
  L-Glutamate 5-semialdehyde => L-Glutamate. L-Glutamate 5-semialdehyde + NADP+ + H2O <=> L-Glutamate + NADPH + H+ (R13148, EC 1.2.1.88). Catalysed by 1-pyrroline-5-carboxylate dehydrogenase: CNBG_9455.
  4-Guanidinobutanamide => 4-Guanidinobutanoate. 4-Guanidinobutanamide + H2O <=> 4-Guanidinobutanoate + Ammonia (R03180, EC 3.5.1.4). Catalysed by amidase: CNBG_4074, CNBG_4986.
  4-Aminobutyraldehyde => 4-Aminobutanoate. 4-Aminobutyraldehyde + NADP+ + H2O <=> 4-Aminobutanoate + NADPH + H+ (R01986, EC 1.2.1.3). Catalysed by aldehyde dehydrogenase (NAD+): CNBG_0649, CNBG_1937, CNBG_4577, CNBG_4751; aldehyde dehydrogenase family 7 member A1: CNBG_1196.
  4-Aminobutyraldehyde => 4-Aminobutanoate. 4-Aminobutyraldehyde + NAD+ + H2O <=> 4-Aminobutanoate + NADH + H+ (R02549, EC 1.2.1.3). Catalysed by aldehyde dehydrogenase (NAD+): CNBG_0649, CNBG_1937, CNBG_4577, CNBG_4751; aldehyde dehydrogenase family 7 member A1: CNBG_1196.
  Creatinine => N-Methylhydantoin. Creatinine + H2O <=> N-Methylhydantoin + Ammonia (R02922, EC 3.5.4.21). Catalysed by cytosine/creatinine deaminase: CNBG_1313.
  L-Glutamate 5-semialdehyde => L-Glutamate. L-Glutamate 5-semialdehyde + NAD+ + H2O <=> L-Glutamate + NADH + H+ (R00245, EC 1.2.1.88). Catalysed by 1-pyrroline-5-carboxylate dehydrogenase: CNBG_9455.
  (S)-1-Pyrroline-5-carboxylate => L-Glutamate. (S)-1-Pyrroline-5-carboxylate + NAD+ + 2 H2O <=> L-Glutamate + NADH + H+ (R00707, EC 1.2.1.88). Catalysed by 1-pyrroline-5-carboxylate dehydrogenase: CNBG_9455.
  L-1-Pyrroline-3-hydroxy-5-carboxylate => Hydroxyproline. Hydroxyproline + NAD+ <=> L-1-Pyrroline-3-hydroxy-5-carboxylate + NADH + H+ (R03291, EC 1.5.1.2). Catalysed by pyrroline-5-carboxylate reductase: CNBG_1648.
  L-1-Pyrroline-3-hydroxy-5-carboxylate => Hydroxyproline. Hydroxyproline + NADP+ <=> L-1-Pyrroline-3-hydroxy-5-carboxylate + NADPH + H+ (R03293, EC 1.5.1.2). Catalysed by pyrroline-5-carboxylate reductase: CNBG_1648.
  L-4-Hydroxyglutamate semialdehyde => L-erythro-4-Hydroxyglutamate. L-erythro-4-Hydroxyglutamate + NADH + H+ <=> L-4-Hydroxyglutamate semialdehyde + NAD+ + H2O (R05051, EC 1.2.1.88). Catalysed by 1-pyrroline-5-carboxylate dehydrogenase: CNBG_9455.
  L-erythro-4-Hydroxyglutamate => (4R)-4-Hydroxy-2-oxoglutarate. L-erythro-4-Hydroxyglutamate + 2-Oxoglutarate <=> (4R)-4-Hydroxy-2-oxoglutarate + L-Glutamate (R05052, EC 2.6.1.1). Catalysed by aspartate aminotransferase, mitochondrial: CNBG_4763, CNBG_4801.
  (4R)-4-Hydroxy-2-oxoglutarate => Glyoxylate + Pyruvate. (4R)-4-Hydroxy-2-oxoglutarate <=> Pyruvate + Glyoxylate (R00471, EC 4.1.3.16). Catalysed by 4-hydroxy-2-oxoglutarate aldolase: CNBG_3436.
  L-1-Pyrroline-3-hydroxy-5-carboxylate => L-erythro-4-Hydroxyglutamate. L-1-Pyrroline-3-hydroxy-5-carboxylate + NAD+ + 2 H2O <=> L-erythro-4-Hydroxyglutamate + NADH + H+ (R04444, EC 1.2.1.88). Catalysed by 1-pyrroline-5-carboxylate dehydrogenase: CNBG_9455.
  L-1-Pyrroline-3-hydroxy-5-carboxylate => L-erythro-4-Hydroxyglutamate. L-1-Pyrroline-3-hydroxy-5-carboxylate + NADP+ + 2 H2O <=> L-erythro-4-Hydroxyglutamate + NADPH + H+ (R04445, EC 1.2.1.88). Catalysed by 1-pyrroline-5-carboxylate dehydrogenase: CNBG_9455.
  D-Proline => 1-Pyrroline-2-carboxylate. D-Proline + Oxygen <=> 1-Pyrroline-2-carboxylate + Hydrogen peroxide (R02894, EC 1.4.3.3). Catalysed by D-amino-acid oxidase: CNBG_1742, CNBG_2060, CNBG_4227.

## Other genes on the map
  CNBG_0798: agmatinase [K25365; EC 3.5.3.7, 3.5.3.10]

## Modules complete in this genome
  Polyamine biosynthesis, arginine => ornithine => putrescine (M00134)
  Proline biosynthesis, glutamate => proline (M00015)
  Proline degradation, proline => glutamate (M00970)
  Proline metabolism (M00972)
